Propanoyl-CoA degradation in Sphingobium amiense

Class: Metabolic intermediate metabolism. Proteins placed by automatic annotation (unreviewed entries).

Sub-pathway: succinyl-CoA from propanoyl-CoA
Step 1 of 3: propionyl-CoA carboxylase (EC 6.4.1.3). Genes: SAMIE_1012670 (A0A494W340)
  propanoyl-CoA + hydrogencarbonate + ATP = (S)-methylmalonyl-CoA + ADP + phosphate + H(+) [RHEA:23720]
